EMBL GEMs Clostridium aminophilum DSM 10710: genome-scale metabolic model of Clostridium aminophilum DSM 10710
Built automatically with CarveMe from the RefSeq genome (Machado et al. 2018, PMID 30192979).

The model has 1083 reactions, 822 metabolites and 556 genes. Metabolites by compartment: cytosol 646, extracellular space 111, periplasm 65.
The model file names no subsystems; reactions are grouped by the subsystem or pathway that their identifiers have in BiGG, VMH, KEGG or MetaCyc, so a group may be only a fragment of its pathway.

Subsystems (reactions, genes):
- Exchange and demand reactions: 111, 0
- Cell Envelope Biosynthesis: 109, 38
- Cofactor and Prosthetic Group Biosynthesis: 78, 58
- Nucleotide Salvage Pathway: 73, 49
- Transport: 60, 73
- Alternate Carbon Metabolism: 53, 52
- Glycerophospholipid metabolism: 52, 11
- Transport, Inner Membrane: 46, 23
- Membrane Lipid Metabolism: 46, 11
- Transport, extracellular: 30, 23
- Inorganic Ion Transport and Metabolism: 28, 13
- Transport, Outer Membrane Porin: 24, 1
- Arginine and proline metabolism: 21, 18
- Tyrosine, Tryptophan, and Phenylalanine Metabolism: 21, 26
- Purine and Pyrimidine Biosynthesis: 20, 22
- Glycolysis / Gluconeogenesis: 18, 26
- Valine, leucine, and isoleucine metabolism: 16, 13
- Methionine Metabolism: 16, 14
- Lipopolysaccharide Biosynthesis / Recycling: 15, 2
- Histidine metabolism: 14, 17
- Reactions with no subsystem: 14, 11
- Cysteine Metabolism: 11, 10
- Threonine and Lysine Metabolism: 11, 15
- Pyruvate metabolism: 10, 10
- Membrane Metabolism: 10, 0
- Folate Metabolism: 10, 7
- Pentose phosphate pathway: 9, 11
- Alanine and Aspartate Metabolism: 8, 9
- Amino acids and related molecules: 8, 8
- Lipids: 5, 1
- Amino Acid Metabolism: 5, 4
- Glycine and Serine Metabolism: 5, 13
- Anaplerotic Reactions: 5, 4
- Transport, Outer Membrane: 4, 1
- Nucleotide Metabolism: 4, 4
- Methylglyoxal Metabolism: 4, 6
- Pyrimidine metabolism: 4, 3
- Valine, leucine and isoleucine degradation: 4, 2
- Central Metabolism: 4, 5
- Glutamate metabolism: 4, 6
- Vitamins and Cofactor Biosynthesis: 3, 3
- Lysine biosynthesis: 3, 2
- Sulfur metabolism: 3, 0
- Aromatic Compound degradation: 3, 1
- Citric Acid Cycle: 3, 6
- Pyrimidine catabolism: 3, 2
- Fatty Acid Metabolism: 3, 0
- Galactose metabolism: 3, 0
- Glyoxylate Metabolism: 3, 2
- Fatty Acid Degradation: 2, 1
- Glycerolipid metabolism: 2, 4
- 1 2 Propanediol Catabolism: 2, 3
- Butanoate metabolism: 2, 1
- Oxidative Phosphorylation: 2, 2
- Other Amino Acid Metabolism: 2, 2
- Riboflavin metabolism: 2, 2
- Polyprenyl Metabolism: 2, 1
- Fructose and mannose metabolism: 2, 4
- Energy Metabolism: 2, 2
- Carbohydrates and related molecules: 2, 1
- Glutathione metabolism: 2, 3
- Glycine, serine, alanine, and threonine metabolism: 2, 2
- Biomass and maintenance functions: 2, 3
- TCA cycle: 2, 2
- Gluconeogenesis: 2, 0
- Aromatic Compounds Degradation, B Ketoadipate pathway: 1, 0
- Benzoate degradation: 1, 1
- Carbohydrate Metabolism: 1, 1
- Vitamins & Cofactor Biosynthesis: 1, 1
- Nucleotides: 1, 1
- IMP Biosynthesis: 1, 0
- Murein Recycling: 1, 2
- Ubiquinone Biosynthesis: 1, 1
- Phenylalanine, tyrosine and tryptophan biosynthesis: 1, 2
- Alternate Carbon and Nitrogen source, Amines and Polyamines Metabolism: 1, 0
- Fatty acid activation: 1, 0
- Fatty acid synthesis: 1, 0
- Glyoxylate and dicarboxylate metabolism: 1, 2
- Calvin cycle/Pentose phosphate pathway: 1, 0
- Nitrite metabolism: 1, 1
- Terpenoid backbone biosynthesis: 1, 1
- Citrate cycle (TCA cycle): 1, 1
- Starch and sucrose metabolism: 1, 1
- NAD Metabolism: 1, 1
- Nicotinate and nicotinamide metabolism: 1, 1
- Nitrate Reduction Pathway: 1, 0
- Propanoate metabolism: 1, 1
- Respiration: 1, 1
- Nucleotides and nucleic acids: 1, 1
- Vitamin B6 metabolism: 1, 1
- Alternate Carbon source: 1, 1
- Alanine, aspartate and glutamate metabolism: 1, 1
- Oxidoreduction of electron transfer metabolites: 1, 0
- SUCC transport: 1, 1
- Lipopolysaccharide biosynthesis: 1, 1
- Cofactor and Prosthetic Group Metabolism: 1, 2
- Thiamine metabolism: 1, 0
- Tryptophan metabolism: 1, 2
- Aminosugar metabolism: 1, 1

Biomass reaction Biomass reaction: 0.000215957 10-Formyltetrahydrofolate + 0.497466 L-Alanine + 0.000215957 S-Adenosyl-L-methionine + 0.286451 L-Arginine + 0.233442 L-Asparagine + 0.233442 L-Aspartate + 52.4155 ATP + 0.00504062 Calcium + 0.00504062 Chloride + 0.000557809 Coenzyme A + 9.68419e-05 Co2+ + 0.129292 CTP + 0.000686609 Cu2+ + 0.0886878 L-Cysteine + 0.0253397 DATP + 0.0261638 DCTP + 0.0261638 DGTP + 0.0253397 DTTP + 0.000215957 Flavin adenine dinucleotide oxidized + 0.00650293 Fe2+ + 0.00756142 Fe3+ + 0.254849 L-Glutamine + 0.254849 L-Glutamate + 0.59329 Glycine + 0.208303 GTP + 47.0666 H2O + 0.0917461 L-Histidine + 0.281354 L-Isoleucine + 0.189029 Potassium + 0.436303 L-Leucine + 0.332324 L-Lysine + 0.148832 L-Methionine + 0.00840103 Magnesium + 0.000215957 5,10-Methylenetetrahydrofolate + 0.000669178 Mn2+ + 9.68419e-05 Menaquinol 8 + 0.00177318 Nicotinamide adenine dinucleotide + 0.000432883 Nicotinamide adenine dinucleotide phosphate + 0.179414 L-Phenylalanine + 0.214074 L-Proline + 0.000215957 Pyridoxal 5'-phosphate + 0.000215957 Riboflavin + 0.208977 L-Serine + 0.004201 Sulfate + 0.000215957 5,6,7,8-Tetrahydrofolate + 0.000215957 Thiamine diphosphate + 0.245675 L-Threonine + 0.0550478 L-Tryptophan + 0.133541 L-Tyrosine + 0.0968419 Undecaprenyl-diphospho-N-acetylmuramoyl-(N-acetylglucosamine)-L-ala-D-glu-meso-2,6-diaminopimeloyl-D-ala-D-ala + 0.139553 UTP + 0.409798 L-Valine + 0.000330231 Zinc => 52.2462 ADP + 52.2462 H+ + 52.242 Phosphate + 0.749462 Diphosphate